Organism: Oryza sativa Japonica Group

Ligands in cell-cell communication lists:
1. Os05g0518300: listed by PlantPhoneDB; from orthologs
2. Q94J26: listed by PlantPhoneDB; from orthologs

Receptor: Os09g0547000